A KEGG organism pathway
Organism: Microtus oregoni (creeping vole) (Eukaryotes > Animals > Mammals > Rodents)
Genes are placed on KEGG's reference pathway by orthology. The organism may not use every step.

[Interactions and regulation (reference wiring, genes placed by orthology)]
  Ccl5 group (Ccl5, Ccl24, Ccl26, Ccl28, 121456610 [CCL11], 121458428 [CCL27]) activates 121464505 [CCR3].
  Ccl20 activates Ccr6.
  Ccl1 activates Ccr8.
  121460937 [CXCL5_6] activates 121447562 [CXCR1].
  Cxcl12 activates Cxcr4/Ackr3.
  Il10 activates the complex of Il10rb + Il10ra.
  Tnf activates Tnfrsf1a and 121441827 [TNFRSF1B].
  Lta activates Tnfrsf1a, Ltbr and 121441827 [TNFRSF1B].
  Tnfsf14 activates Ltbr.
  Ccl17/Ccl22/Ccl5 activates Ccr4.
  121460937 [CXCL5_6]/121460953 [PPBP] activates Cxcr2.
  Il6 activates Il6r.
  121456832 [CCL8] group (121456832 [CCL8], 121456609 [CCL2], 121456831 [CCL2], 121456969 [CCL2], 121458428 [CCL27]) activates 121464459 [CCR2].
  Ccl25 activates Ccr9/Ackr4.
  Il2 activates the complex of 121443322 [IL2RG]/121444965 [IL2RG] + Il2rb + Il2ra and the complex of 121443322 [IL2RG]/121444965 [IL2RG] + Il2rb.
  Tnfsf10 activates 121464411 [TNFRSF10A_B].
  121456864 [CCL4] group (Ccl5, 121456864 [CCL4], 121456879 [CCL4], 121456922 [CCL4], 121456991 [CCL4], 121456832 [CCL8]) activates 121464452 [CCR5].
  Ccl28/121458428 [CCL27] activates Ccr10.
  Cxcl13 activates Cxcr5.
  Xcl1 activates Xcr1.
  121438195 [IL18]/121438394 [IL18] activates the complex of Il18rap + Il18r1.
  Ccl19/Ccl21 activates Ackr4/Ccr7.
  Cx3cl1 activates Cx3cr1.
  Il19/Il20/Il24 activates the complex of Il20rb + Il20ra.
  Il34 activates Csf1r.
  121438069 [CSF1] activates Csf1r.
  Il20/Il24 activates the complex of Il20rb + Il22ra1.

[Genes]
  Tnf (121435312): tumor necrosis factor isoform X1 [K03156]
  Tnfrsf1a (121435813): LOW QUALITY PROTEIN: tumor necrosis factor receptor superfamily member 1A [K03158]
  Ltbr (121438240): tumor necrosis factor receptor superfamily member 3 isoform X1 [K03159]
  121447562: C-X-C chemokine receptor type 1 [K04175]
  121464459: C-C chemokine receptor type 2 [K04177]
  121464505: C-C chemokine receptor type 3 [K04178]
  Ccr4 (121464533): C-C chemokine receptor type 4 [K04179]
  121464452: C-C chemokine receptor type 5 [K04180]
  Ccr6 (121466303): C-C chemokine receptor type 6 [K04181]
  Ccr7 (121442468): C-C chemokine receptor type 7 [K04182]
  Ccr8 (121464517): C-C chemokine receptor type 8 [K04183]
  Ccr9 (121464513): C-C chemokine receptor type 9 [K04184]
  Ccr10 (121442391): C-C chemokine receptor type 10 [K04185]
  Ackr4 (121464337): atypical chemokine receptor 4 [K04186]
  Cxcr4 (121446134): C-X-C chemokine receptor type 4 [K04189]
  Cxcr5 (121438219): C-X-C chemokine receptor type 5 [K04190]
  Cx3cr1 (121464366): CX3C chemokine receptor 1 [K04192]
  Xcr1 (121464163): XC chemokine receptor 1 [K04193]
  Ackr3 (121447184): C-X-C chemokine receptor type 7 (atypical chemokine receptor 3) [K04304]
  Tnfsf10 (121452941): tumor necrosis factor ligand superfamily member 10 [K04721]
  121464411: tumor necrosis factor receptor superfamily member 10B-like [K04722]
  Cxcr2 (121447623): C-X-C chemokine receptor type 2 [K05050]
  Il6r (121451024): interleukin-6 receptor subunit alpha [K05055]
  Il6st (121455663): interleukin-6 receptor subunit beta isoform X1 [K05060]
  Il2ra (121432686): interleukin-2 receptor subunit alpha [K05068]
  Il2rb (121461444): interleukin-2 receptor subunit beta [K05069]
  121443322: interleukin 2 receptor gamma [K05070]
  121444965: interleukin 2 receptor gamma [K05070]
  Csf1r (121440628): macrophage colony-stimulating factor 1 receptor [K05090; EC 2.7.10.1]
  Il10ra (121438322): interleukin 10 receptor alpha [K05134]
  Il10rb (121461782): interleukin 10 receptor beta [K05135]
  Il20ra (121450153): interleukin 20 receptor alpha [K05136]
  Il20rb (121464463): interleukin 20 receptor beta [K05137]
  Il22ra1 (121448734): interleukin 22 receptor alpha 1 [K05138]
  121441827: tumor necrosis factor receptor superfamily member 1B-like isoform X1 [K05141]
  Il18r1 (121450758): interleukin 18 receptor 1 [K05173]
  Il18rap (121450275): interleukin 18 receptor accessory protein [K05174]
  Il6 (121439902): interleukin-6 [K05405]
  121460940: platelet factor 4 [K05407]
  Cxcl9 (121460869): C-X-C motif chemokine 9 [K05416]
  Il2 (121452714): interleukin-2 [K05429]
  Il10 (121446440): interleukin-10 [K05443]
  Il19 (121444343): interleukin 19 [K05444]
  121438069: macrophage colony-stimulating factor 1-like isoform X1 [K05453]
  Lta (121435321): lymphotoxin-alpha [K05468]
  Tnfsf14 (121459912): tumor necrosis factor ligand superfamily member 14 [K05477]
  121438195: interleukin-18-like [K05482]
  121438394: interleukin-18-like isoform X1 [K05482]
  121460937: C-X-C motif chemokine 5/6 [K05506]
  Xcl1 (121455408): C motif chemokine [K05507]
  Cx3cl1 (121447055): C-X3-C motif chemokine 1 [K05508]
  Ccl19 (121458563): C-C motif chemokine 19 [K05512]
  Ccl28 (121444559): C-C motif chemokine 28 [K05513]
  Ccl1 (121456070): C-C motif chemokine 1 [K05514]
  121460953: platelet basic protein [K10029]
  Cxcl12 (121437111): C-X-C motif chemokine 12 [K10031]
  Cxcl13 (121460900): C-X-C motif chemokine 13 [K10032]
  121444922: C-X-C motif chemokine 14 [K10033]
  Cxcl14 (121453404): C-X-C motif chemokine 14 [K10033]
  Ccl5 (121457011): C-C motif chemokine 5 [K12499]
  Cxcl10 (121460878): C-X-C motif chemokine 10 [K12671]
  Cxcl11 (121460921): C-X-C motif chemokine 11 [K12672]
  121456864: C-C motif chemokine 4-like isoform X1 [K12964]
  121456879: C-C motif chemokine 4-like isoform X1 [K12964]
  121456922: C-C motif chemokine 4-like isoform X1 [K12964]
  121456991: C-C motif chemokine 4-like [K12964]
  Ccl25 (121465102): C-C motif chemokine 25 [K13072]
  121456609: C-C motif chemokine 2-like isoform X1 [K14624]
  121456831: C-C motif chemokine 12-like [K14624]
  121456969: C-C motif chemokine 12-like [K14624]
  Ccl20 (121447485): C-C motif chemokine 20 [K14625]
  Ccl21 (121458458): C-C motif chemokine 21 [K16062]
  121456832: C-C motif chemokine 8 [K16596]
  121456610: eotaxin-like [K16597]
  121458428: C-C motif chemokine 27 [K16598]
  Ccl17 (121446706): C-C motif chemokine 17 [K21083]
  Ccl22 (121447149): C-C motif chemokine 22 [K21095]
  Ccl26 (121444946): C-C motif chemokine 26 [K21096]
  Ccl24 (121446628): C-C motif chemokine 24 [K21097]
  Il34 (121446752): interleukin 34 [K22633]
  Il20 (121446203): interleukin 20 [K22667]
  Il24 (121446202): interleukin 24 [K22668]

The pathway described above: Viral protein interaction with cytokine and cytokine receptor - Microtus oregoni (creeping vole)
KEGG pathway morg04061
Class: Environmental Information Processing > Signaling molecules and interaction
